Nonribosomal peptide structures - Sinorhizobium mexicanum
KEGG pathway emx01054
Organism: Sinorhizobium mexicanum (Prokaryotes > Bacteria > Alphaproteobacteria > Sinorhizobium)
Genes are placed on KEGG's reference pathway by orthology. The organism may not use every step.
Class: Metabolism > Metabolism of terpenoids and polyketides

[Genes]
* FKV68_13680: aspartate/glutamate racemase family protein [K01779; EC 5.1.1.13]
